One subsystem of EMBL GEMs Clostridium oryzae DSM 28571, a genome-scale metabolic model of Clostridium oryzae DSM 28571: 9 reactions and 11 genes.
The model file names no subsystems; reactions are grouped by the subsystem or pathway that their identifiers have in BiGG, VMH, KEGG or MetaCyc, so a group may be only a fragment of its pathway.

1. Fumarase, EC 4.2.1.2
   Fumarate + H2O ⇌ L-Malate  (cytosol)
   Genes: WP_079424462.1 and WP_079424464.1

2. Malate dehydrogenase, EC 1.1.1.37
   L-Malate + NAD+ ⇌ H+ + NADH + Oxaloacetate  (cytosol)
   Genes: WP_079423505.1 or WP_079423809.1 or WP_079425518.1

3. Citrate synthase, EC 2.3.3.3
   Acetyl-CoA + H2O + Oxaloacetate → Citrate + CoA + H+  (cytosol)
   Genes: WP_079421531.1

4. Aconitase, EC 4.2.1.3
   Citrate ⇌ Isocitrate  (cytosol)
   Genes: WP_079425921.1

5. Aconitase (half-reaction B, Isocitrate hydro-lyase), EC 4.2.1.3
   Cis-Aconitate + H2O ⇌ Isocitrate  (cytosol)
   Genes: WP_079425921.1

6. Isocitrate dehydrogenase (NADP), EC 1.1.1.42
   Isocitrate + NADP+ ⇌ 2-Oxoglutarate + CO2 + NADPH  (cytosol)
   Genes: WP_079421902.1

7. Ferredoxin oxidoreductase
   2-Oxoglutarate + CoA + Ferredoxin (oxidized form 4:2) → CO2 + H+ + Succinyl-CoA + Ferredoxin (reduced form 4:2)  (cytosol)
   Genes: WP_079427509.1 and WP_079427511.1

8. Aconitase (half-reaction A, Citrate hydro-lyase), EC 4.2.1.3
   Citrate ⇌ Cis-Aconitate + H2O  (cytosol)
   Genes: WP_079425921.1

9. Succinate dehydrogenase, EC 1.3.5.1
   FADH2 + Fumarate → FAD + Succinate  (cytosol)
   Genes: WP_079423229.1

Genes: WP_079425921.1, WP_079421531.1, WP_079424462.1, WP_079424464.1, WP_079421902.1, WP_079423505.1, WP_079423809.1, WP_079425518.1, WP_079427509.1, WP_079427511.1, WP_079423229.1

Subsystem: Citric Acid Cycle